A KEGG organism pathway
Organism: Cobetia marina (Prokaryotes > Bacteria > other Gammaproteobacteria > Cobetia)
Genes are placed on KEGG's reference pathway by orthology. The organism may not use every step.

[Genes]
BFX80_03845: 30S ribosomal protein S1 [K02945]
BFX80_01615: 30S ribosomal protein S2 [K02967]
BFX80_00630: 30S ribosomal protein S3 [K02982]
BFX80_00715: 30S ribosomal protein S4 [K02986]
BFX80_00685: 30S ribosomal protein S5 [K02988]
BFX80_15585: 30S ribosomal protein S6 [K02990]
BFX80_00580: 30S ribosomal protein S7 [K02992]
BFX80_00670: 30S ribosomal protein S8 [K02994]
BFX80_13600: 30S ribosomal protein S9 [K02996]
BFX80_00595: 30S ribosomal protein S10 [K02946]
BFX80_00710: 30S ribosomal protein S11 [K02948]
BFX80_00575: 30S ribosomal protein S12 [K02950]
BFX80_00705: 30S ribosomal protein S13 [K02952]
BFX80_00665: 30S ribosomal protein S14 [K02954]
BFX80_16420: 30S ribosomal protein S15 [K02956]
BFX80_01290: 30S ribosomal protein S16 [K02959]
BFX80_00645: 30S ribosomal protein S17 [K02961]
BFX80_15580: 30S ribosomal protein S18 [K02963]
BFX80_00620: 30S ribosomal protein S19 [K02965]
BFX80_00885: 30S ribosomal protein S20 [K02968]
BFX80_02210: 30S ribosomal protein S21 [K02970]
BFX80_00550: 50S ribosomal protein L1 [K02863]
BFX80_00615: 50S ribosomal protein L2 [K02886]
BFX80_00600: 50S ribosomal protein L3 [K02906]
BFX80_00605: 50S ribosomal protein L4 [K02926]
BFX80_00660: 50S ribosomal protein L5 [K02931]
BFX80_00675: 50S ribosomal protein L6 [K02933]
BFX80_00560: 50S ribosomal protein L7/L12 [K02935]
BFX80_15570: 50S ribosomal protein L9 [K02939]
BFX80_00555: 50S ribosomal protein L10 [K02864]
BFX80_00545: 50S ribosomal protein L11 [K02867]
BFX80_13605: 50S ribosomal protein L13 [K02871]
BFX80_00650: 50S ribosomal protein L14 [K02874]
BFX80_00695: 50S ribosomal protein L15 [K02876]
BFX80_00635: 50S ribosomal protein L16 [K02878]
BFX80_00725: 50S ribosomal protein L17 [K02879]
BFX80_00680: 50S ribosomal protein L18 [K02881]
BFX80_01305: 50S ribosomal protein L19 [K02884]
BFX80_05140: 50S ribosomal protein L20 [K02887]
BFX80_00865: 50S ribosomal protein L21 [K02888]
BFX80_00625: 50S ribosomal protein L22 [K02890]
BFX80_00610: 50S ribosomal protein L23 [K02892]
BFX80_00655: 50S ribosomal protein L24 [K02895]
BFX80_13900: 50S ribosomal protein L25/general stress protein Ctc [K02897]
BFX80_00870: 50S ribosomal protein L27 [K02899]
BFX80_01495: 50S ribosomal protein L28 [K02902]
BFX80_00640: 50S ribosomal protein L29 [K02904]
BFX80_00690: 50S ribosomal protein L30 [K02907]
BFX80_01835: 50S ribosomal protein L31 [K02909]
BFX80_12705: 50S ribosomal protein L32 [K02911]
BFX80_01500: 50S ribosomal protein L33 [K02913]
BFX80_17185: 50S ribosomal protein L34 [K02914]
BFX80_05135: 50S ribosomal protein L35 [K02916]
BFX80_00485: 16S ribosomal RNA [K01977]
BFX80_00490: 23S ribosomal RNA [K01980]
rrf (BFX80_00495): 5S ribosomal RNA [K01985]

The pathway described above: Ribosome - Cobetia marina
KEGG pathway cmai03010
Class: Genetic Information Processing > Translation
